Pathway: beta-Alanine metabolism - Candidatus Methanoplasma termitum
KEGG pathway mear00410
Organism: Candidatus Methanoplasma termitum (Prokaryotes > Archaea > Thermoplasmatota > Methanoplasma)
Projected from a reference pathway through KEGG orthologs, so not all of it need apply to this organism.
Class: Metabolism > Metabolism of other amino acids

[Reactions]
* beta-Alanine => D-4'-Phosphopantothenate. ATP + (R)-4-Phosphopantoate + beta-Alanine <=> AMP + Diphosphate + D-4'-Phosphopantothenate (R09379, EC 6.3.2.36). Catalysed by 4-phosphopantoate---beta-alanine ligase: Mpt1_c11920.
* L-Aspartate => beta-Alanine. L-Aspartate <=> beta-Alanine + CO2 (R00489, EC 4.1.1.11). Catalysed by aspartate 1-decarboxylase: panD (Mpt1_c07750).
